A KEGG organism pathway
Organism: Camelus dromedarius (Arabian camel) (Eukaryotes > Animals > Mammals > Artiodactyla)
Projected from a reference pathway through KEGG orthologs, so not all of it need apply to this organism.

[Interactions and regulation (reference wiring, genes placed by orthology)]
* LIF activates LIFR/IL6ST.
* LIFR/IL6ST activates JAK1/JAK2/JAK3, GRB2 and PIK3CA group (PIK3CA, PIK3CB, PIK3CD, PIK3R1, PIK3R3, PIK3R2).
* PIK3CA group indirectly activates AKT2/AKT3/AKT1.
* GRB2 indirectly activates MAP2K1/MAP2K2.
* MAP2K1/MAP2K2 activates MAPK1/MAPK3 by phosphorylation.
* MAPK1/MAPK3 inhibits TBX3.
* TBX3 induces expression of NANOG.
* NANOG induces expression of POU5F1/105087524 [POU5F].
* POU5F1/105087524 [POU5F] induces expression of SOX2.
* SOX2 induces expression of NANOG.
* JAK1/JAK2/JAK3 activates STAT3.
* STAT3 induces expression of KLF4 and MYC.
* KLF4 induces expression of SOX2.
* INHBA group (INHBA, INHBB, INHBC, INHBE) activates ACVR1B group (ACVR1B, ACVR1C, ACVR2A, ACVR2B).
* ACVR1B group activates SMAD2/SMAD3.
* NODAL activates ACVR1B group.
* BMP4 activates BMPR1A group (BMPR1A, BMPR1B, ACVR1, BMPR2).
* BMPR1A group activates SMAD1/SMAD5/SMAD9.
* BMPR1A group indirectly inhibits MAPK1/MAPK3 and MAPK11 group (MAPK11, MAPK12, MAPK13, MAPK14).
* SMAD1/SMAD5/SMAD9 induces expression of DUSP9 and ID1 group (ID1, ID2, ID3, ID4).
* SMAD1/SMAD5/SMAD9 binds SMAD4.
* DUSP9 inhibits MAPK1/MAPK3.
* WNT1 group (WNT1, WNT2, WNT2B, WNT3, WNT3A, WNT4, WNT5A, WNT5B, WNT6, WNT7B, WNT7A, WNT8B, WNT8A, WNT9B, WNT9A, WNT10A, WNT10B, WNT11, WNT16) activates FZD2 group (FZD2, FZD3, FZD4, FZD8, FZD5, FZD6, FZD1, FZD7, FZD9, FZD10).
* FZD2 group activates DVL3/DVL2/DVL1.
* DVL3/DVL2/DVL1 inhibits GSK3B.
* GSK3B inhibits CTNNB1 by phosphorylation.
* CTNNB1 inhibits TCF3.
* TCF3 represses expression of ESRRB.
* The complex of APC/APC2 + AXIN1/AXIN2 + CTNNB1 activates TCF7.
* SMAD2/SMAD3 binds SMAD4.
* FGF2 activates FGFR1 group (FGFR1, FGFR2, FGFR3, FGFR4).
* FGFR1 group activates HRAS/KRAS/NRAS and PIK3CA group.
* HRAS/KRAS/NRAS activates RAF1.
* RAF1 activates MAP2K1/MAP2K2 by phosphorylation.
* IGF1 activates IGF1R.
* IGF1R activates PIK3CA group.
* WNT1 group activates FZD2 group.
* GSK3B inhibits MYC by phosphorylation.

[Genes]
* WNT2 (105085323): protein Wnt-2 [K00182]
* WNT2B (105102049): protein Wnt-2b isoform X1 [K00182]
* WNT3 (105090437): proto-oncogene Wnt-3 isoform X2 [K00312]
* WNT3A (105094160): protein Wnt-3a [K00312]
* WNT4 (105088869): protein Wnt-4 [K00408]
* WNT5A (105089783): protein Wnt-5a isoform X2 [K00444]
* WNT5B (105102929): protein Wnt-5b [K00444]
* WNT6 (105096131): LOW QUALITY PROTEIN: protein Wnt-6 [K00445]
* WNT7B (105091978): protein Wnt-7b isoform X1 [K00572]
* WNT7A (105093166): protein Wnt-7a [K00572]
* WNT8B (105084321): protein Wnt-8b [K00714]
* WNT8A (105090590): protein Wnt-8a [K00714]
* PIK3CA (105085928): phosphatidylinositol 4,5-bisphosphate 3-kinase catalytic subunit alpha isoform [K00922; EC 2.7.1.153]
* PIK3CB (105086305): phosphatidylinositol 4,5-bisphosphate 3-kinase catalytic subunit beta isoform [K00922; EC 2.7.1.153]
* PIK3CD (105107003): phosphatidylinositol 4,5-bisphosphate 3-kinase catalytic subunit delta isoform [K00922; EC 2.7.1.153]
* WNT9B (105090501): protein Wnt-9b [K01064]
* WNT9A (105094161): protein Wnt-9a [K01064]
* WNT10A (105096132): protein Wnt-10a [K01357]
* WNT10B (105103814): protein Wnt-10b [K01357]
* WNT11 (105097257): protein Wnt-11 isoform X1 [K01384]
* WNT16 (105085333): protein Wnt-16 [K01558]
* APC (105095381): adenomatous polyposis coli protein isoform X4 [K02085]
* APC2 (105104128): LOW QUALITY PROTEIN: adenomatous polyposis coli protein 2 [K02085]
* CTNNB1 (105084622): catenin beta-1 [K02105]
* AXIN1 (105098424): axin-1 isoform X1 [K02157]
* FZD2 (105094444): frizzled-2 [K02235]
* FZD3 (105102079): frizzled-3 [K02329]
* DVL3 (105085889): LOW QUALITY PROTEIN: segment polarity protein dishevelled homolog DVL-3 [K02353]
* DVL2 (105103047): segment polarity protein dishevelled [K02353]
* DVL1 (105105575): segment polarity protein dishevelled homolog DVL-1 isoform X1 [K02353]
* FZD4 (105097946): frizzled-4 [K02354]
* FZD8 (105093254): LOW QUALITY PROTEIN: frizzled-8 [K02375]
* FZD5 (105093559): LOW QUALITY PROTEIN: frizzled-5 [K02375]
* FZD6 (105090522): frizzled-6 [K02376]
* FZD1 (105087377): LOW QUALITY PROTEIN: frizzled-1 [K02432]
* FZD7 (105098968): frizzled-7 [K02432]
* TCF7 (105090254): LOW QUALITY PROTEIN: transcription factor 7 [K02620]
* PIK3R1 (105084758): phosphatidylinositol 3-kinase regulatory subunit alpha isoform X1 [K02649]
* PIK3R3 (105092913): phosphatidylinositol 3-kinase regulatory subunit gamma isoform X2 [K02649]
* PIK3R2 (105101867): phosphatidylinositol 3-kinase regulatory subunit beta isoform X1 [K02649]
* HRAS (105105427): GTPase HRas isoform X1 [K02833]
* FZD9 (105089729): frizzled-9 [K02842]
* FZD10 (105092660): LOW QUALITY PROTEIN: frizzled-10 [K02842]
* GSK3B (105090321): glycogen synthase kinase-3 beta isoform X1 [K03083; EC 2.7.11.26]
* WNT1 (105103785): proto-oncogene Wnt-1 [K03209]
* FGFR1 (105105270): fibroblast growth factor receptor 1 isoform X1 [K04362; EC 2.7.10.1]
* GRB2 (105104642): growth factor receptor-bound protein 2 [K04364]
* RAF1 (105093099): RAF proto-oncogene serine/threonine-protein kinase isoform X1 [K04366; EC 2.7.11.1]
* MAP2K1 (105093267): dual specificity mitogen-activated protein kinase kinase 1 [K04368; EC 2.7.12.2]
* MAP2K2 (105105302): dual specificity mitogen-activated protein kinase kinase 2 isoform X1 [K04369; EC 2.7.12.2]
* MAPK1 (105095214): mitogen-activated protein kinase 1 [K04371; EC 2.7.11.24]
* MAPK3 (105102769): mitogen-activated protein kinase 3 [K04371; EC 2.7.11.24]
* MYC (105096445): myc proto-oncogene protein [K04377]
* AXIN2 (105085712): axin-2 isoform X1 [K04385]
* MAPK11 (105090355): mitogen-activated protein kinase 11 [K04441; EC 2.7.11.24]
* MAPK12 (105090356): mitogen-activated protein kinase 12 isoform X1 [K04441; EC 2.7.11.24]
* MAPK13 (105101337): mitogen-activated protein kinase 13 isoform X2 [K04441; EC 2.7.11.24]
* MAPK14 (105101338): mitogen-activated protein kinase 14 isoform X1 [K04441; EC 2.7.11.24]
* JAK2 (105101970): tyrosine-protein kinase JAK2 [K04447; EC 2.7.10.2]
* AKT2 (105093393): RAC-beta serine/threonine-protein kinase isoform X1 [K04456; EC 2.7.11.1]
* AKT3 (105099264): RAC-gamma serine/threonine-protein kinase isoform X3 [K04456; EC 2.7.11.1]
* AKT1 (105104845): RAC-alpha serine/threonine-protein kinase isoform X1 [K04456; EC 2.7.11.1]
* SMAD2 (105097587): mothers against decapentaplegic homolog 2 isoform X1 [K04500]
* SMAD4 (105103392): mothers against decapentaplegic homolog 4 [K04501]
* BMP4 (105091431): bone morphogenetic protein 4 isoform X1 [K04662]
* NODAL (105099869): nodal homolog [K04666]
* INHBA (105088278): inhibin beta A chain [K04667]
* LEFTY2 (105099648): left-right determination factor 2 [K04668]
* 105100259: left-right determination factor 2-like [K04668]
* ACVR2A (105084601): activin receptor type-2A [K04670; EC 2.7.11.30]
* BMPR2 (105098972): bone morphogenetic protein receptor type-2 isoform X1 [K04671; EC 2.7.11.30]
* BMPR1A (105100358): bone morphogenetic protein receptor type-1A [K04673; EC 2.7.11.30]
* ACVR1 (105093706): activin receptor type-1 [K04675; EC 2.7.11.30]
* SMAD1 (105091210): mothers against decapentaplegic homolog 1 [K04676]
* ID1 (105100819): DNA-binding protein inhibitor ID-1 isoform X2 [K04680]
* STAT3 (105090458): signal transducer and activator of transcription 3 isoform X1 [K04692]
* LIFR (105106812): leukemia inhibitory factor receptor [K05058]
* IL6ST (105087138): interleukin-6 receptor subunit beta [K05060]
* IGF1R (105093441): insulin-like growth factor 1 receptor [K05087; EC 2.7.10.1]
* FGFR2 (105104060): fibroblast growth factor receptor 2 isoform X4 [K05093; EC 2.7.10.1]
* FGFR3 (105100875): fibroblast growth factor receptor 3 isoform X1 [K05094; EC 2.7.10.1]
* FGFR4 (105099582): fibroblast growth factor receptor 4 isoform X1 [K05095; EC 2.7.10.1]
* LIF (105099451): leukemia inhibitory factor isoform X1 [K05419]
* IGF1 (105097468): insulin-like growth factor I isoform X1 [K05459]
* KRAS (105100066): GTPase KRas isoform X1 [K07827]
* NRAS (105089630): GTPase NRas [K07828]
* ONECUT1 (105086830): hepatocyte nuclear factor 6 [K08026]
* PAX6 (105106645): paired box protein Pax-6 isoform X1 [K08031]
* ESRRB (105086076): steroid hormone receptor ERR2 isoform X1 [K08553]
* TCF3 (105106537): LOW QUALITY PROTEIN: transcription factor E2-alpha [K09063]
* HAND1 (105095171): heart- and neural crest derivatives-expressed protein 1 isoform X1 [K09071]
* NEUROG1 (116149522): neurogenin-1 [K09081]
* 105091557: RE1-silencing transcription factor [K09222]
* 105102812: RE1-silencing transcription factor-like isoform X2 [K09222]
* 116151515: RE1-silencing transcription factor-like [K09222]
* HOXB1 (105095785): homeobox protein Hox-B1 [K09301]
* HOXD1 (105099223): LOW QUALITY PROTEIN: homeobox protein Hox-D1 [K09301]
* HOXA1 (105102134): homeobox protein Hox-A1 isoform X1 [K09301]
* OTX1 (105101814): homeobox protein OTX1 isoform X1 [K09326]
* HESX1 (105089790): homeobox expressed in ES cells 1 [K09354]
* 105087524: LOW QUALITY PROTEIN: POU domain, class 5, transcription factor 1 [K09367]
* POU5F1 (116147757): POU domain, class 5, transcription factor 1 [K09367]
* ISL1 (105084257): insulin gene enhancer protein ISL-1 isoform X1 [K09370]
* ZFHX3 (105088476): LOW QUALITY PROTEIN: zinc finger homeobox protein 3 [K09378]
* NANOG (105098175): homeobox protein NANOG [K10164]
* TBX3 (105104923): T-box transcription factor TBX3 [K10177]
* RIF1 (105094640): telomere-associated protein RIF1 isoform X1 [K11138]
* JAK1 (105107124): tyrosine-protein kinase JAK1 [K11217; EC 2.7.10.2]
* JAK3 (105101858): tyrosine-protein kinase JAK3 [K11218; EC 2.7.10.2]
* KAT6A (105086447): histone acetyltransferase KAT6A isoform X1 [K11305; EC 2.3.1.48]
* SETDB1 (105103196): histone-lysine N-methyltransferase SETDB1 isoform X1 [K11421; EC 2.1.1.366]
* BMI1 (105084911): polycomb complex protein BMI-1 [K11459]
* PCGF2 (105106942): polycomb group RING finger protein 2 [K11460]
* PCGF6 (105095017): polycomb group RING finger protein 6 [K11470]
* JARID2 (105089100): protein Jumonji [K11478]
* PCGF1 (105105955): polycomb group RING finger protein 1 [K11487]
* PCGF3 (105100798): polycomb group RING finger protein 3 [K11488]
* PCGF5 (105084225): polycomb group RING finger protein 5 [K11489]
* ACVR1B (105100385): activin receptor type-1B isoform X1 [K13567; EC 2.7.11.30]
* ACVR1C (105093708): activin receptor type-1C [K13568; EC 2.7.11.30]
* BMPR1B (105089530): bone morphogenetic protein receptor type-1B isoform X1 [K13578; EC 2.7.11.30]
* ACVR2B (105090688): activin receptor type-2B [K13596; EC 2.7.11.30]
* SMARCAD1 (105089525): SWI/SNF-related matrix-associated actin-dependent regulator of chromatin subfamily A containing DEAD/H box 1 [K14439; EC 5.6.2.-]
* MEIS1 (105088930): homeobox protein Meis1 isoform X2 [K15613]
* SMAD5 (105090469): mothers against decapentaplegic homolog 5 [K16790]
* SMAD9 (105100842): mothers against decapentaplegic homolog 9 [K16791]
* SOX2 (105086005): transcription factor SOX-2 [K16796]
* ID2 (105091230): DNA-binding protein inhibitor ID-2 [K17693]
* ID3 (105088886): DNA-binding protein inhibitor ID-3 [K17694]
* ID4 (105089119): LOW QUALITY PROTEIN: DNA-binding protein inhibitor ID-4 [K17695]
* KLF4 (105087924): Krueppel-like factor 4 isoform X1 [K17846]
* MYF5 (105084892): myogenic factor 5 [K18484]
* ZIC3 (105100447): zinc finger protein ZIC 3 isoform X1 [K18487]
* DLX5 (105088717): homeobox protein DLX-5 [K18489]
* ESX1 (116150703): homeobox protein ESX1 [K18491]
* LHX5 (105104943): LIM/homeobox protein Lhx5 [K18493]
* FGF2 (105093669): fibroblast growth factor 2 [K18497]
* DUSP9 (105103909): dual specificity protein phosphatase 9 [K18498; EC 3.1.3.16, 3.1.3.48]
* DUSP9 (116150696): LOW QUALITY PROTEIN: dual specificity protein phosphatase 9 [K18498; EC 3.1.3.16, 3.1.3.48]
* SKIL (105085956): Ski-like protein [K18499]
* INHBB (105088319): inhibin beta B chain [K22687]
* INHBC (105100349): inhibin beta C chain [K22688]
* INHBE (105100347): inhibin beta E chain [K22689]
* SMAD3 (105093274): mothers against decapentaplegic homolog 3 isoform X1 [K23605]

Name of this pathway: Signaling pathways regulating pluripotency of stem cells - Camelus dromedarius (Arabian camel)
KEGG pathway cdk04550
Class: Cellular Processes > Cellular community - eukaryotes
